# Sphingolipid metabolism - Arthrobacter woluwensis
KEGG pathway aww00600
Organism: Arthrobacter woluwensis (Prokaryotes > Bacteria > Actinomycetota > Arthrobacter)
Genes are placed on KEGG's reference pathway by orthology. The organism may not use every step.
Only part of this genome's gene assignments is listed here.
Class: Metabolism > Lipid metabolism

[Reactions]
* Lactosylceramide => Glucosylceramide. Lactosylceramide + H2O <=> Glucosylceramide + D-Galactose (R03355, EC 3.2.1.23). Catalysed by beta-galactosidase: G8758_11750.
